# Lipid metabolism > glycerolipid biosynthesis > phosphatidylethanolamine > mitochondrial phosphatidylserine decarboxylation pathway > membrane juxtaposition-dependent route

Organism: Oropetium thomaeum
Source: MapMan bin assignment (PLAZA 5.0)

Lipid metabolism > glycerolipid biosynthesis > phosphatidylethanolamine > mitochondrial phosphatidylserine decarboxylation pathway > membrane juxtaposition-dependent route > MICOS complex (3):
Ot_Chr4_g27128, Ot_Chr4_g25854, Ot_Chr6_g01818

Identifier: 5.2.4.3.2
Parent bin: Lipid metabolism > glycerolipid biosynthesis > phosphatidylethanolamine > mitochondrial phosphatidylserine decarboxylation pathway
Child terms with annotated genes: Lipid metabolism > glycerolipid biosynthesis > phosphatidylethanolamine > mitochondrial phosphatidylserine decarboxylation pathway > membrane juxtaposition-dependent route > MICOS complex (3)
